RNA biosynthesis > RNA polymerase III-dependent transcription > TFIIIc transcription factor complex > component TFC2/YY1
Triticum aestivum, MapMan bin assignment (PLAZA 5.0)

Identifier: 15.4.4.2
Parent bin: RNA biosynthesis > RNA polymerase III-dependent transcription > TFIIIc transcription factor complex

Genes assigned to this bin (5):
LOC123179867, LOC123185671, LOC123127493, LOC123103591, LOC123144586
